Menaquinone biosynthesis in Caldanaerovirga acetigignens

Class: Quinol/quinone metabolism. Proteins placed by automatic annotation (unreviewed entries).

Other members. Genes: SAMN05660826_01433 (A0A1M7K149)
